# Malate dehydrogenase, cytoplasmic (Mdh1, UniProt P14152)

Organism: Mus musculus
EC: 1.1.1.37
Copies in the complex: 2

## Reactions catalysed
L-Malic acid + NAD <=> Oxalacetic acid + NADH + Hydrogen Ion
Oxalacetic acid + Hydrogen + NADPH => NAD + L-Malic acid
2-Oxobutanedioate => 2-Hydroxybutanedioate